Pyruvate metabolism in Thermoflexus hugenholtzii JAD2
Subsystem of EMBL GEMs Thermoflexus hugenholtzii JAD2, a genome-scale metabolic model of Thermoflexus hugenholtzii JAD2. It holds 9 reactions and 6 genes.
The model file names no subsystems; reactions are grouped by the subsystem or pathway that their identifiers have in BiGG, VMH, KEGG or MetaCyc, so a group may be only a fragment of its pathway.

reaction | equation | compartment | EC | gene rule | PMID
Acetate kinase | Acetate + ATP <-> Acetyl phosphate + ADP | cytosol | 2.7.2.15 | - | -
Acetyl-CoA synthetase | Acetate + ATP + CoA -> Acetyl-CoA + AMP + Diphosphate | cytosol | 6.2.1.1 | acs or WP_088571943.1 | -
Lactate racemase | L-Lactate <-> D-Lactate | cytosol | 5.1.2.1 | - | -
D-Lactaldehyde NAD+ oxidoreductase (glutathione-formylating) | Reduced glutathione + D-Lactaldehyde + NAD+ <-> H+ + (R)-S-Lactoylglutathione + NADH | cytosol | - | - | -
Oxaloacetate decarboxylase | H+ + Oxaloacetate -> CO2 + Pyruvate | cytosol | 4.1.1.3 | eda | -
Pyruvate synthase | CoA + 2 Flavodoxin semi oxidized + Pyruvate -> Acetyl-CoA + CO2 + 2 Flavodoxin reduced + H+ | cytosol | - | nifJ | -
Pyruvate decarboxylase | H+ + Pyruvate -> Acetaldehyde + CO2 | cytosol | 4.1.1.1 | CFB18_RS14755 | -
Alcohol dehydrogenase  reverse rxn  acetaldehyde   ethanol | Acetaldehyde + H+ + NADH -> Ethanol + NAD+ | cytosol | 1.1.1.71 | CFB18_RS08460 | -
Alcohol dehydrogenase (ethanol) | Ethanol + NAD+ <-> Acetaldehyde + H+ + NADH | cytosol | 1.1.1.71 | CFB18_RS08460 | -